Organism: Methanosarcina vacuolata Z-761. Proteins placed by automatic annotation (unreviewed entries).

Sub-pathway: chorismate from D-erythrose 4-phosphate and phosphoenolpyruvate
Step 3 of 7: 3-dehydroquinate dehydratase (EC 4.2.1.10). Genes: aroD (MSVAZ_3441, A0A0E3QA50)
  3-dehydroquinate = 3-dehydroshikimate + H2O [RHEA:21096]
Step 4 of 7: shikimate dehydrogenase (NADP(+)) (EC 1.1.1.25). Genes: aroE (MSVAZ_3442, A0A0E3LIB1)
  shikimate + NADP(+) = 3-dehydroshikimate + NADPH + H(+) [RHEA:17737]
Step 5 of 7: shikimate kinase (EC 2.7.1.71). Genes: aroK (MSVAZ_1855, A0A0E3Q5X4)
  shikimate + ATP = 3-phosphoshikimate + ADP + H(+) [RHEA:13121]
Step 6 of 7: 3-phosphoshikimate 1-carboxyvinyltransferase (EC 2.5.1.19). Genes: aroA (MSVAZ_3411, A0A0E3Q9M0)
  3-phosphoshikimate + phosphoenolpyruvate = 5-O-(1-carboxyvinyl)-3-phosphoshikimate + phosphate [RHEA:21256]
Step 7 of 7: chorismate synthase (EC 4.2.3.5). Genes: aroC (MSVAZ_0591, A0A0E3Q3K7)
  5-O-(1-carboxyvinyl)-3-phosphoshikimate = chorismate + phosphate [RHEA:21020]

Pathway: chorismate biosynthesis (metabolic intermediate biosynthesis) in Methanosarcina vacuolata Z-761.
